AMP biosynthesis via salvage pathway in Fodinibius salinus

Class: Purine metabolism. Proteins placed by automatic annotation (unreviewed entries).

Sub-pathway: AMP from ADP
Step 1 of 1: adenylate kinase (EC 2.7.4.3). Genes: adk (LX73_1423, A0A5D3YIV7)
  AMP + ATP = 2 ADP [RHEA:12973]

Sub-pathway: AMP from adenine
Step 1 of 1: adenine phosphoribosyltransferase (EC 2.4.2.7). Genes: apt (LX73_0534, A0A5D3YN69)
  AMP + diphosphate = 5-phospho-alpha-D-ribose 1-diphosphate + adenine [RHEA:16609]
